L-proline biosynthesis in Tatumella ptyseos ATCC 33301

Class: Amino-acid biosynthesis. Proteins placed by automatic annotation (unreviewed entries).

Sub-pathway: L-glutamate 5-semialdehyde from L-glutamate
Step 1 of 2: glutamate 5-kinase (EC 2.7.2.11). Genes: proB (GTPT_1316, A0A085JJ74)
  L-glutamate + ATP = L-glutamyl 5-phosphate + ADP [RHEA:14877]
Step 2 of 2: glutamate-5-semialdehyde dehydrogenase (EC 1.2.1.41). Genes: proA (GTPT_1317, A0A085JJ75)
  L-glutamate 5-semialdehyde + phosphate + NADP(+) = L-glutamyl 5-phosphate + NADPH + H(+) [RHEA:19541]

Sub-pathway: L-proline from L-glutamate 5-semialdehyde
Step 1 of 1: pyrroline-5-carboxylate reductase (EC 1.5.1.2). Genes: proC (GTPT_3028, A0A085JAX5)
  L-proline + NAD(+) = (S)-1-pyrroline-5-carboxylate + NADH + 2 H(+) [RHEA:14105]
  L-proline + NADP(+) = (S)-1-pyrroline-5-carboxylate + NADPH + 2 H(+) [RHEA:14109]
